Organism: Magnolia biondii
Source: MapMan bin assignment (PLAZA 5.0)

Regulatory phosphorylation (5):
MBI07_g12801_MAGBIO, MBI03_g38982_MAGBIO, MBI13_g34060_MAGBIO, MBI15_g32302_MAGBIO, MBI15_g39135_MAGBIO

Regulatory acetylation (1):
MBI15_g36681_MAGBIO

Non-photochemical quenching (11):
MBI11_g07442_MAGBIO, MBI03_g13473_MAGBIO, MBI19_g03258_MAGBIO, MBI18_g06645_MAGBIO, MBI16_g07664_MAGBIO, MBI13_g33574_MAGBIO, MBI13_g19378_MAGBIO, MBI13_g19379_MAGBIO, MBI01_g33890_MAGBIO, MBI16_g00821_MAGBIO, MBI14_g12122_MAGBIO

Thylakoid grana stacking (5):
MBI04_g09597_MAGBIO, MBI02_g18282_MAGBIO, MBI12_g20607_MAGBIO, MBI19_g30284_MAGBIO, MBI13_g40118_MAGBIO

Factor activities (9):
MBI02_g20708_MAGBIO MBI02_g45734_MAGBIO MBI04_g29340_MAGBIO MBI04_g29341_MAGBIO MBI05_g30757_MAGBIO MBI05_g32638_MAGBIO MBI09_g40289_MAGBIO MBI09_g41181_MAGBIO MBI15_g26085_MAGBIO

MapMan bin: Photosynthesis > photophosphorylation > photosystem II > photosynthetic acclimation
Identifier: 1.1.1.5
Parent bin: Photosynthesis > photophosphorylation > photosystem II
Child terms with annotated genes: Photosynthesis > photophosphorylation > photosystem II > photosynthetic acclimation > regulatory phosphorylation (5); Photosynthesis > photophosphorylation > photosystem II > photosynthetic acclimation > regulatory acetylation (1); Photosynthesis > photophosphorylation > photosystem II > photosynthetic acclimation > non-photochemical quenching (NPQ) (11); Photosynthesis > photophosphorylation > photosystem II > photosynthetic acclimation > thylakoid grana stacking (5); Photosynthesis > photophosphorylation > photosystem II > photosynthetic acclimation > acclimation factor activities (9)
